Organism: Setaria viridis
Source: MapMan bin assignment (PLAZA 5.0)

Genes assigned to this bin (2):
- LOC117853679 (tyrosine N-monooxygenase)
- LOC117851946 (tyrosine N-monooxygenase)

MapMan bin: Clade-specific metabolism > Brassicaceae > glucosinolate biosynthesis > benzenic and indolic core structure > tryptophan N-monooxygenase
Identifier: 30.1.1.6.2
Parent bin: Clade-specific metabolism > Brassicaceae > glucosinolate biosynthesis > benzenic and indolic core structure
